Organism: Capsicum annuum
Source: MapMan bin assignment (PLAZA 5.0)

Genes assigned to this bin (8):
CAN.G1647.6, CAN.G352.31, CAN.G195.9, CAN.G350.49, CAN.G1965.16, CAN.G94.2, CAN.G551.23, CAN.G473.84

MapMan bin: Nucleotide metabolism > purines > phosphotransfers > adenylate kinase
Identifier: 6.1.4.1
Parent bin: Nucleotide metabolism > purines > phosphotransfers
